Folate biosynthesis - Moraxella catarrhalis 25239
KEGG pathway mcat00790
Organism: Moraxella catarrhalis 25239 (Prokaryotes > Bacteria > other Gammaproteobacteria > Moraxella)
The steps and any description are KEGG's general ones. This genome's genes are matched to them by orthology.
Class: Metabolism > Metabolism of cofactors and vitamins

[PreQ1 biosynthesis, GTP => 7-Aminomethyl-7-deazaguanine (module M00988, complete in this genome)]
(1) GTP => Formamidopyrimidine nucleoside triphosphate. GTP + H2O <=> Formamidopyrimidine nucleoside triphosphate (R00428, EC 3.5.4.16). Catalysed by GTP cyclohydrolase IA: folE (MC25239_01062).
(2) Formamidopyrimidine nucleoside triphosphate => 2,5-Diaminopyrimidine nucleoside triphosphate. Formamidopyrimidine nucleoside triphosphate + H2O <=> 2,5-Diaminopyrimidine nucleoside triphosphate + Formate (R05046, EC 3.5.4.16). Catalysed by GTP cyclohydrolase IA: folE.
(3) 2,5-Diaminopyrimidine nucleoside triphosphate <=> 2,5-Diamino-6-(5'-triphosphoryl-3',4'-trihydroxy-2'-oxopentyl)-amino-4-oxopyrimidine (R05048, EC 3.5.4.16). Catalysed by GTP cyclohydrolase IA: folE.
(4) 2,5-Diamino-6-(5'-triphosphoryl-3',4'-trihydroxy-2'-oxopentyl)-amino-4-oxopyrimidine => 7,8-Dihydroneopterin 3'-triphosphate. 7,8-Dihydroneopterin 3'-triphosphate + H2O <=> 2,5-Diamino-6-(5'-triphosphoryl-3',4'-trihydroxy-2'-oxopentyl)-amino-4-oxopyrimidine (R04639, EC 3.5.4.16). Catalysed by GTP cyclohydrolase IA: folE.
(5) 7,8-Dihydroneopterin 3'-triphosphate => 6-Carboxy-5,6,7,8-tetrahydropterin. 7,8-Dihydroneopterin 3'-triphosphate + H2O <=> 6-Carboxy-5,6,7,8-tetrahydropterin + Acetaldehyde + Triphosphate (R09959, EC 4.1.2.50). Catalysed by 6-pyruvoyltetrahydropterin/6-carboxytetrahydropterin synthase: MC25239_00908.
(6) 6-Carboxy-5,6,7,8-tetrahydropterin => 7-Carboxy-7-carbaguanine. 6-Carboxy-5,6,7,8-tetrahydropterin <=> 7-Carboxy-7-carbaguanine + Ammonia (R10002, EC 4.3.99.3). Catalysed by 7-carboxy-7-deazaguanine synthase: queE (MC25239_00378).
(7) 7-Carboxy-7-carbaguanine => 7-Cyano-7-carbaguanine. 2 ATP + Ammonia + 7-Carboxy-7-carbaguanine <=> 2 AMP + 2 Diphosphate + 7-Cyano-7-carbaguanine (R09978, EC 6.3.4.20). Catalysed by 7-cyano-7-deazaguanine synthase: queC (MC25239_00876).
(8) 7-Cyano-7-carbaguanine => 7-Aminomethyl-7-carbaguanine. 7-Aminomethyl-7-carbaguanine + 2 NADP+ <=> 7-Cyano-7-carbaguanine + 2 NADPH + 2 H+ (R07605, EC 1.7.1.13). Catalysed by 7-cyano-7-deazaguanine reductase: queF (MC25239_01383).

[Molybdenum cofactor biosynthesis, GTP => molybdenum cofactor (module M00880, complete in this genome)]
(1) GTP => (8S)-3',8-Cyclo-7,8-dihydroguanosine 5'-triphosphate. GTP + S-Adenosyl-L-methionine + Reduced acceptor <=> (8S)-3',8-Cyclo-7,8-dihydroguanosine 5'-triphosphate + 5'-Deoxyadenosine + L-Methionine + Acceptor (R09394, EC 4.1.99.22). Catalysed by GTP 3',8-cyclase: moaA (MC25239_00740).
(2) (8S)-3',8-Cyclo-7,8-dihydroguanosine 5'-triphosphate => Precursor Z. (8S)-3',8-Cyclo-7,8-dihydroguanosine 5'-triphosphate + H2O <=> Precursor Z + Diphosphate (R11372, EC 4.6.1.17). Catalysed by cyclic pyranopterin monophosphate synthase: moaC (MC25239_00736).
(3) Precursor Z => Molybdopterin. Precursor Z + 2 Thiocarboxy-[sulfur-carrier protein] <=> Molybdopterin + 2 Sulfur-carrier protein (R09395, EC 2.8.1.12). Catalysed by molybdopterin synthase catalytic subunit: moaE (MC25239_00734).
(4) Molybdopterin => Adenylated molybdopterin. ATP + Molybdopterin <=> Diphosphate + Adenylated molybdopterin (R09726, EC 2.7.7.75). Catalysed by molybdopterin adenylyltransferase: moaB (MC25239_00738).
(5) Adenylated molybdopterin => Molybdoenzyme molybdenum cofactor. Adenylated molybdopterin + Molybdate <=> Molybdoenzyme molybdenum cofactor + AMP + H2O (R09735, EC 2.10.1.1). Catalysed by molybdopterin molybdotransferase: moeA (MC25239_00729).

[Tetrahydrofolate biosynthesis, GTP => THF (module M00126, partly present)]
(1) GTP => Formamidopyrimidine nucleoside triphosphate. Reaction R00428 (folE), as in step 1 of module M00988.
(2) Formamidopyrimidine nucleoside triphosphate => 2,5-Diaminopyrimidine nucleoside triphosphate. Reaction R05046 (folE), as in step 2 of module M00988.
(3) 2,5-Diaminopyrimidine nucleoside triphosphate => 2,5-Diamino-6-(5'-triphosphoryl-3',4'-trihydroxy-2'-oxopentyl)-amino-4-oxopyrimidine. Reaction R05048 (folE), as in step 3 of module M00988.
(4) 2,5-Diamino-6-(5'-triphosphoryl-3',4'-trihydroxy-2'-oxopentyl)-amino-4-oxopyrimidine => 7,8-Dihydroneopterin 3'-triphosphate. Reaction R04639 (folE), as in step 4 of module M00988.
(5) 7,8-Dihydroneopterin 3'-triphosphate => Dihydroneopterin phosphate. Reaction R04638. No gene is listed for this step.
(6) Dihydroneopterin phosphate => 7,8-Dihydroneopterin. Reaction R04621. No gene is listed for this step.
(7) 7,8-Dihydroneopterin => 6-(Hydroxymethyl)-7,8-dihydropterin. 7,8-Dihydroneopterin <=> Glycolaldehyde + 6-(Hydroxymethyl)-7,8-dihydropterin (R03504, EC 4.1.2.25). Catalysed by 7,8-dihydroneopterin aldolase/epimerase/oxygenase: folB (MC25239_00894).
(8) 6-(Hydroxymethyl)-7,8-dihydropterin => 6-Hydroxymethyl-7,8-dihydropterin diphosphate. ATP + 6-(Hydroxymethyl)-7,8-dihydropterin <=> AMP + 6-Hydroxymethyl-7,8-dihydropterin diphosphate (R03503, EC 2.7.6.3). Catalysed by 2-amino-4-hydroxy-6-hydroxymethyldihydropteridine diphosphokinase: folK (MC25239_01743).
(9) From the product of step 7: 6-(Hydroxymethyl)-7,8-dihydropterin => Dihydropteroate. 6-(Hydroxymethyl)-7,8-dihydropterin + 4-Aminobenzoate <=> Dihydropteroate + H2O (R03066, EC 2.5.1.15). Catalysed by dihydropteroate synthase: folP (MC25239_00663).
(10) From the product of step 8: 6-Hydroxymethyl-7,8-dihydropterin diphosphate => Dihydropteroate. 6-Hydroxymethyl-7,8-dihydropterin diphosphate + 4-Aminobenzoate <=> Diphosphate + Dihydropteroate (R03067, EC 2.5.1.15). Catalysed by dihydropteroate synthase: folP.
(11) Dihydropteroate => Dihydrofolate. ATP + Dihydropteroate + L-Glutamate <=> ADP + Orthophosphate + Dihydrofolate (R02237, EC 6.3.2.12, 6.3.2.17). Catalysed by dihydrofolate synthase / folylpolyglutamate synthase: folC (MC25239_01375).
(12) Dihydrofolate <=> Tetrahydrofolate. Tetrahydrofolate + NAD+ <=> Dihydrofolate + NADH + H+ (R00936, EC 1.5.1.3). Catalysed by dihydrofolate reductase: dfrA (MC25239_01446). Alternatively: Tetrahydrofolate + NADP+ <=> Dihydrofolate + NADPH + H+ (R00939, EC 1.5.1.3). Catalysed by dihydrofolate reductase: dfrA.

[Further reactions]
- GTP => 2,5-Diamino-6-(5-phospho-D-ribosylamino)pyrimidin-4(3H)-one. GTP + 4 H2O <=> Formate + 2,5-Diamino-6-(5-phospho-D-ribosylamino)pyrimidin-4(3H)-one + 2 Orthophosphate (R00425, EC 3.5.4.25). Catalysed by GTP cyclohydrolase II: ribA (MC25239_01368); 3,4-dihydroxy 2-butanone 4-phosphate synthase / GTP cyclohydrolase II: ribBA (MC25239_00028).
- 7,8-Dihydroneopterin 3'-triphosphate => 6-Pyruvoyltetrahydropterin. 7,8-Dihydroneopterin 3'-triphosphate <=> 6-Pyruvoyltetrahydropterin + Triphosphate (R04286, EC 4.2.3.12). Catalysed by 6-pyruvoyltetrahydropterin/6-carboxytetrahydropterin synthase: MC25239_00908.
- 7,8-Dihydroneopterin => 7,8-Dihydroxanthopterin. 7,8-Dihydroneopterin + Oxygen <=> 7,8-Dihydroxanthopterin + Formate + Glycolaldehyde (R11037, EC 1.13.11.81). Catalysed by 7,8-dihydroneopterin aldolase/epimerase/oxygenase: folB.
- 7,8-Dihydroneopterin <=> 7,8-Dihydromonapterin (R11073, EC 5.1.99.8). Catalysed by 7,8-dihydroneopterin aldolase/epimerase/oxygenase: folB.
- Dihydrofolate <=> Folate. Dihydrofolate + NAD+ <=> Folate + NADH + H+ (R02235, EC 1.5.1.3). Catalysed by dihydrofolate reductase: dfrA.
- Folate => Tetrahydrofolate. Tetrahydrofolate + 2 NAD+ <=> Folate + 2 NADH + 2 H+ (R00937, EC 1.5.1.3). Catalysed by dihydrofolate reductase: dfrA.
- Tetrahydrofolate <=> THF-L-glutamate. ATP + Tetrahydrofolate + L-Glutamate <=> ADP + Orthophosphate + THF-L-glutamate (R00942, EC 6.3.2.17). Catalysed by dihydrofolate synthase / folylpolyglutamate synthase: folC.
- Folate => Tetrahydrofolate. Tetrahydrofolate + 2 NADP+ <=> Folate + 2 NADPH + 2 H+ (R00940, EC 1.5.1.3). Catalysed by dihydrofolate reductase: dfrA.
- Dihydrofolate <=> Folate. Dihydrofolate + NADP+ <=> Folate + NADPH + H+ (R02236, EC 1.5.1.3). Catalysed by dihydrofolate reductase: dfrA.
- 4a-Hydroxytetrahydrobiopterin => Dihydrobiopterin. 4a-Hydroxytetrahydrobiopterin <=> Dihydrobiopterin + H2O (R04734, EC 4.2.1.96). Catalysed by 4a-hydroxytetrahydrobiopterin dehydratase: phhB (MC25239_01594).
- 7,8-Dihydrobiopterin => Tetrahydrobiopterin. Tetrahydrobiopterin + NADP+ <=> 7,8-Dihydrobiopterin + NADPH + H+ (R11765, EC 1.5.1.3, 1.5.1.33). Catalysed by dihydrofolate reductase: dfrA; pteridine reductase: ycdF (MC25239_00469).
- Molybdoenzyme molybdenum cofactor => Guanylyl molybdenum cofactor. Molybdoenzyme molybdenum cofactor + GTP <=> Guanylyl molybdenum cofactor + Diphosphate (R11581, EC 2.7.7.77). Catalysed by molybdenum cofactor guanylyltransferase: MC25239_00737.
- Chorismate => 4-Amino-4-deoxychorismate. Chorismate + L-Glutamine <=> 4-Amino-4-deoxychorismate + L-Glutamate (R01716, EC 2.6.1.85). Catalysed by para-aminobenzoate synthetase component I: pabB (MC25239_00247).
- 4-Amino-4-deoxychorismate => 4-Aminobenzoate. 4-Amino-4-deoxychorismate <=> 4-Aminobenzoate + Pyruvate (R05553, EC 4.1.3.38). Catalysed by 4-amino-4-deoxychorismate lyase: pabC (MC25239_00259).
- Biopterin => Tetrahydrobiopterin. Tetrahydrobiopterin + 2 NADP+ <=> Biopterin + 2 NADPH + 2 H+ (R01812, EC 1.5.1.33). Catalysed by pteridine reductase: ycdF.
- Biopterin => 7,8-Dihydrobiopterin. 7,8-Dihydrobiopterin + NADP+ <=> Biopterin + NADPH + H+ (R12644, EC 1.5.1.33). Catalysed by pteridine reductase: ycdF.
- THF-polyglutamate <=> THF-polyglutamate. ATP + THF-polyglutamate(n) + L-Glutamate <=> ADP + Orthophosphate + THF-polyglutamate(n+1) (R04241, EC 6.3.2.17). Catalysed by dihydrofolate synthase / folylpolyglutamate synthase: folC.

[Modules complete in this genome]
- Molybdenum cofactor biosynthesis, GTP => molybdenum cofactor (M00880)
- PreQ1 biosynthesis, GTP => 7-Aminomethyl-7-deazaguanine (M00988)
